A KEGG organism pathway
Organism: Agrilactobacillus fermenti (Prokaryotes > Bacteria > Bacilli > Agrilactobacillus)
Projected from a reference pathway through KEGG orthologs, so not all of it need apply to this organism.
Only part of this genome's gene assignments is listed here.

Reactions:
* Acetyl-CoA => Acetoacetyl-CoA. 2 Acetyl-CoA <=> CoA + Acetoacetyl-CoA (R00238, EC 2.3.1.9). Catalysed by acetyl-CoA C-acetyltransferase: ACNAN0_10595.
* Glycine => L-Serine. 5,10-Methylenetetrahydrofolate + Glycine + H2O <=> Tetrahydrofolate + L-Serine (R00945, EC 2.1.2.1). Catalysed by glycine hydroxymethyltransferase: glyA (ACNAN0_08035).
* Hydroxypyruvate => D-Glycerate. D-Glycerate + NAD+ <=> Hydroxypyruvate + NADH + H+ (R01388, EC 1.1.1.29). Catalysed by glycerate dehydrogenase: ACNAN0_00930.
* Glycine => Ammonia. Glycine + Tetrahydrofolate + NAD+ <=> 5,10-Methylenetetrahydrofolate + Ammonia + CO2 + NADH + H+ (R01221, EC 1.4.1.27). Catalysed by dihydrolipoyl dehydrogenase: lpdA (ACNAN0_07490), lpdA (ACNAN0_11625).
* Acetyl-CoA + Oxaloacetate <=> Citrate. Citrate + CoA <=> Acetyl-CoA + H2O + Oxaloacetate (R00351, EC 2.3.3.5). Catalysed by 2-methylcitrate synthase: ACNAN0_06960.
* Citrate <=> cis-Aconitate. Citrate <=> cis-Aconitate + H2O (R01325, EC 4.2.1.3). Catalysed by aconitate hydratase A / 2-methylisocitrate dehydratase: acnA (ACNAN0_06965).
* cis-Aconitate <=> Isocitrate. Isocitrate <=> cis-Aconitate + H2O (R01900, EC 4.2.1.3). Catalysed by aconitate hydratase A / 2-methylisocitrate dehydratase: acnA.
* Glycolate <=> Glyoxylate. Glycolate + NAD+ <=> Glyoxylate + NADH + H+ (R00717, EC 1.1.1.29). Catalysed by glycerate dehydrogenase: ACNAN0_00930.
* L-Glutamate => L-Glutamine. ATP + L-Glutamate + Ammonia <=> ADP + Orthophosphate + L-Glutamine (R00253, EC 6.3.1.2). Catalysed by glutamine synthetase: glnA (ACNAN0_05950).
* D-Glycerate => 2-Phospho-D-glycerate. D-Glycerate + ATP <=> 2-Phospho-D-glycerate + ADP (R08572, EC 2.7.1.165). Catalysed by glycerate 2-kinase: ACNAN0_00515.
* 4-Hydroxy-2-oxoglutarate <=> Pyruvate + Glyoxylate (R00470, EC 4.1.3.42). Catalysed by 2-dehydro-3-deoxyphosphogluconate aldolase / (4S)-4-hydroxy-2-oxoglutarate aldolase: ACNAN0_01780.

The pathway described above: Glyoxylate and dicarboxylate metabolism - Agrilactobacillus fermenti
KEGG pathway afk00630
Class: Metabolism > Carbohydrate metabolism
